Aromatic amino acid biosynthesis in Mycobacterium ulcerans Agy99

Genome GCF_000013925.1 (Actinomycetota); 16 of 23 orthologous groups present.

- AroG2, 3-deoxy-D-arabino-heptulosonate 7-phosphate (DAHP) synthase (COG3200; EC 2.5.1.54): MUL_RS18425 (WP_011741288.1, 462 aa)
- AroB, 3-dehydroquinate synthetase (COG0337; EC 4.2.3.4): MUL_RS03165 (WP_231507182.1, 165 aa), MUL_RS09405 (WP_011739861.1, 362 aa)
- AroQ, 3-dehydroquinate dehydratase (COG0757; EC 4.2.1.10): MUL_RS09410 (WP_011739862.1, 146 aa)
- AroE, Shikimate 5-dehydrogenase (COG0169; EC 1.1.1.25): MUL_RS09385 (WP_011739858.1, 277 aa)
- AroK, Shikimate kinase (COG0703; EC 2.7.1.71): MUL_RS09400 (WP_011739860.1, 184 aa)
- AroA, 5-enolpyruvylshikimate-3-phosphate synthase (COG0128; EC 2.5.1.19): MUL_RS13465 (WP_094987170.1, 428 aa)
- AroC, Chorismate synthase (COG0082; EC 4.2.3.5): MUL_RS09395 (WP_011739859.1, 407 aa)
- PheA, Chorismate mutase (COG1605; EC 5.4.99.5): MUL_RS15515 (WP_223161353.1, 190 aa)
- PheA2, Prephenate dehydratase (COG0077; EC 4.2.1.51): MUL_RS25860 (WP_011742477.1, 315 aa)
- TyrA, Prephenate dehydrogenase (COG0287; EC 1.3.1.12): MUL_RS22660 (WP_011741975.1, 314 aa)
- TrpE, Anthranilate/para-aminobenzoate synthases component I (COG0147): MUL_RS08515 (WP_011739715.1, 512 aa), MUL_RS19010 (WP_011741385.1, 453 aa), MUL_RS24110 (WP_193791243.1, 424 aa)
- PabA, Anthranilate/para-aminobenzoate synthase component II (glutamine amidotransferase) (COG0512): MUL_RS00500 (WP_011738420.1, 228 aa)
- TrpD, Anthranilate phosphoribosyltransferase glycosyltransferase domain (COG0547; EC 2.4.2.18): MUL_RS18510 (WP_094987183.1, 365 aa)
- TrpC, Indole-3-glycerol phosphate synthase (COG0134; EC 4.1.1.48): MUL_RS08525 (WP_011739717.1, 272 aa)
- TrpA, Tryptophan synthase alpha chain (COG0159; EC 4.2.1.20): MUL_RS08535 (WP_071497802.1, 270 aa)
- TrpB, Tryptophan synthase beta chain (COG0133; EC 4.2.1.20): MUL_RS08530 (WP_011739718.1, 425 aa)
Not found in this genome: AroGA (COG2876), AroG1 (COG0722), AroD (COG0710), AroK2 (COG1685), AroH (COG4401), TrpF (COG0135), TrpB2 (COG1350)
